# Lipoic acid metabolism - Vibrio natriegens
KEGG pathway vna00785
Organism: Vibrio natriegens (Prokaryotes > Bacteria > other Gammaproteobacteria > Vibrio)
Projected from a reference pathway through KEGG orthologs, so not all of it need apply to this organism.
Only part of this genome's gene assignments is listed here.
Class: Metabolism > Metabolism of cofactors and vitamins

Pyruvate oxidation, pyruvate => acetyl-CoA (module M00307, complete in this genome)
1. Pyruvate + Thiamin diphosphate => 2-(alpha-Hydroxyethyl)thiamine diphosphate. Pyruvate + Thiamin diphosphate <=> 2-(alpha-Hydroxyethyl)thiamine diphosphate + CO2 (R00014, EC 1.2.4.1). Catalysed by pyruvate dehydrogenase E1 component: aceE (PN96_01335).
2. 2-(alpha-Hydroxyethyl)thiamine diphosphate + Enzyme N6-(lipoyl)lysine <=> [Dihydrolipoyllysine-residue acetyltransferase] S-acetyldihydrolipoyllysine + Thiamin diphosphate (R03270, EC 1.2.4.1). Catalysed by pyruvate dehydrogenase E1 component: aceE.
3. [Dihydrolipoyllysine-residue acetyltransferase] S-acetyldihydrolipoyllysine => Acetyl-CoA + Enzyme N6-(dihydrolipoyl)lysine. Acetyl-CoA + Enzyme N6-(dihydrolipoyl)lysine <=> CoA + [Dihydrolipoyllysine-residue acetyltransferase] S-acetyldihydrolipoyllysine (R02569, EC 2.3.1.12). Catalysed by pyruvate dehydrogenase E2 component (dihydrolipoyllysine-residue acetyltransferase): aceF (PN96_01340), PN96_21130.
  Alternative to steps 1-3: Pyruvate => Acetyl-CoA. Pyruvate + CoA + NAD+ <=> Acetyl-CoA + CO2 + NADH + H+ (R00209, EC 1.2.1.104). Catalysed by pyruvate dehydrogenase E1 component: aceE; dihydrolipoyl dehydrogenase: PN96_01345, PN96_21795; pyruvate dehydrogenase E2 component (dihydrolipoyllysine-residue acetyltransferase): aceF, PN96_21130.
4. Enzyme N6-(dihydrolipoyl)lysine <=> Enzyme N6-(lipoyl)lysine. Enzyme N6-(dihydrolipoyl)lysine + NAD+ <=> Enzyme N6-(lipoyl)lysine + NADH + H+ (R07618, EC 1.8.1.4). Catalysed by dihydrolipoyl dehydrogenase: PN96_01345, PN96_21795.

Lipoic acid biosynthesis, plants and bacteria, octanoyl-ACP => dihydrolipoyl-E2/H (module M00881, complete in this genome)
1. Octanoyl-[acp] => [Lipoyl-carrier protein E2]-N6-octanoyl-L-lysine. Octanoyl-[acp] + Lipoyl-carrier protein E2 <=> [Lipoyl-carrier protein E2]-N6-octanoyl-L-lysine + Acyl-carrier protein (R12427, EC 2.3.1.181). Catalysed by lipoyl(octanoyl) transferase: PN96_09945.
2. [Lipoyl-carrier protein E2]-N6-octanoyl-L-lysine => Enzyme N6-(dihydrolipoyl)lysine. [Lipoyl-carrier protein E2]-N6-octanoyl-L-lysine + [Fe-S] cluster scaffold protein carrying a [4Fe-4S]2+ cluster + 2 S-Adenosyl-L-methionine + 2 Reduced [2Fe-2S] ferredoxin + 8 H+ <=> Enzyme N6-(dihydrolipoyl)lysine + [Fe-S] cluster scaffold protein + 2 Hydrogen sulfide + 4 Fe2+ + 2 L-Methionine + 2 5'-Deoxyadenosine + 2 Oxidized [2Fe-2S] ferredoxin (R12423, EC 2.8.1.8). Catalysed by lipoyl synthase: PN96_09950.
3. From the substrate of step 1: Octanoyl-[acp] => [Glycine cleavage system H]-N6-octanoyl-L-lysine. Octanoyl-[acp] + Glycine cleavage system H <=> [Glycine cleavage system H]-N6-octanoyl-L-lysine + Acyl-carrier protein (R12428, EC 2.3.1.181). Catalysed by lipoyl(octanoyl) transferase: PN96_09945.
4. [Glycine cleavage system H]-N6-octanoyl-L-lysine => Dihydrolipoylprotein. [Glycine cleavage system H]-N6-octanoyl-L-lysine + [Fe-S] cluster scaffold protein carrying a [4Fe-4S]2+ cluster + 2 S-Adenosyl-L-methionine + 2 Reduced [2Fe-2S] ferredoxin + 8 H+ <=> Dihydrolipoylprotein + [Fe-S] cluster scaffold protein + 2 Hydrogen sulfide + 4 Fe2+ + 2 L-Methionine + 2 5'-Deoxyadenosine + 2 Oxidized [2Fe-2S] ferredoxin (R12424, EC 2.8.1.8). Catalysed by lipoyl synthase: PN96_09950.

Glycine cleavage system (module M00621, complete in this genome)
1. Glycine + Lipoylprotein <=> [Protein]-S8-aminomethyldihydrolipoyllysine + CO2 (R03425, EC 1.4.4.2). Catalysed by glycine cleavage system P protein (glycine dehydrogenase): PN96_20960.
2. [Protein]-S8-aminomethyldihydrolipoyllysine + Tetrahydrofolate <=> Dihydrolipoylprotein + 5,10-Methylenetetrahydrofolate + Ammonia (R04125, EC 2.1.2.10). Catalysed by glycine cleavage system T protein (aminomethyltransferase): gcvT (PN96_20940).
3. Dihydrolipoylprotein <=> Lipoylprotein. Dihydrolipoylprotein + NAD+ <=> Lipoylprotein + NADH + H+ (R03815, EC 1.8.1.4). Catalysed by dihydrolipoyl dehydrogenase: PN96_01345, PN96_21795.
4. From the substrate of step 2: Glycine + Tetrahydrofolate => Ammonia + 5,10-Methylenetetrahydrofolate. Glycine + Tetrahydrofolate + NAD+ <=> 5,10-Methylenetetrahydrofolate + Ammonia + CO2 + NADH + H+ (R01221, EC 1.4.1.27). Catalysed by glycine cleavage system P protein (glycine dehydrogenase): PN96_20960; dihydrolipoyl dehydrogenase: PN96_01345, PN96_21795; glycine cleavage system T protein (aminomethyltransferase): gcvT; glycine cleavage system H protein: PN96_20955.

Further reactions
  Links Enzyme N6-(dihydrolipoyl)lysine + 2-Methylpropanoyl-CoA and [Dihydrolipoyllysine-residue (2-methylpropanoyl)transferase] S-(2-methylpropanoyl)dihydrolipoyllysine. 2-Methylpropanoyl-CoA + Enzyme N6-(dihydrolipoyl)lysine <=> CoA + [Dihydrolipoyllysine-residue (2-methylpropanoyl)transferase] S-(2-methylpropanoyl)dihydrolipoyllysine (R02662, EC 2.3.1.168). Catalysed by 2-oxoisovalerate dehydrogenase E2 component (dihydrolipoyl transacylase): PN96_21080.
  Links Enzyme N6-(dihydrolipoyl)lysine + (S)-2-Methylbutanoyl-CoA and [Dihydrolipoyllysine-residue (2-methylpropanoyl)transferase] S-(2-methylbutanoyl)dihydrolipoyllysine. (S)-2-Methylbutanoyl-CoA + Enzyme N6-(dihydrolipoyl)lysine <=> CoA + [Dihydrolipoyllysine-residue (2-methylpropanoyl)transferase] S-(2-methylbutanoyl)dihydrolipoyllysine (R03174, EC 2.3.1.168). Catalysed by 2-oxoisovalerate dehydrogenase E2 component (dihydrolipoyl transacylase): PN96_21080.
  Links Enzyme N6-(dihydrolipoyl)lysine + 3-Methylbutanoyl-CoA and [Dihydrolipoyllysine-residue (2-methylpropanoyl)transferase] S-(3-methylbutanoyl)dihydrolipoyllysine. 3-Methylbutanoyl-CoA + Enzyme N6-(dihydrolipoyl)lysine <=> CoA + [Dihydrolipoyllysine-residue (2-methylpropanoyl)transferase] S-(3-methylbutanoyl)dihydrolipoyllysine (R04097, EC 2.3.1.168). Catalysed by 2-oxoisovalerate dehydrogenase E2 component (dihydrolipoyl transacylase): PN96_21080.
  2-Oxoglutarate + Thiamin diphosphate => 3-Carboxy-1-hydroxypropyl-ThPP. 2-Oxoglutarate + Thiamin diphosphate <=> 3-Carboxy-1-hydroxypropyl-ThPP + CO2 (R00621, EC 1.2.4.2). Catalysed by 2-oxoglutarate dehydrogenase E1 component: PN96_09280.
  3-Carboxy-1-hydroxypropyl-ThPP + Enzyme N6-(lipoyl)lysine <=> [Dihydrolipoyllysine-residue succinyltransferase] S-succinyldihydrolipoyllysine + Thiamin diphosphate (R03316, EC 1.2.4.2). Catalysed by 2-oxoglutarate dehydrogenase E1 component: PN96_09280.
  Links Thiamin diphosphate + 3-Methyl-2-oxobutanoic acid and 2-Methyl-1-hydroxypropyl-ThPP. 3-Methyl-2-oxobutanoic acid + Thiamin diphosphate <=> 2-Methyl-1-hydroxypropyl-ThPP + CO2 (R07599, EC 1.2.4.4). Catalysed by 2-oxoisovalerate dehydrogenase E1 component subunit alpha: PN96_21070; 2-oxoisovalerate dehydrogenase E1 component subunit beta: PN96_21075; 2-oxoisovalerate dehydrogenase E1 component: PN96_21125.
  Links 2-Methyl-1-hydroxypropyl-ThPP + Enzyme N6-(lipoyl)lysine and Thiamin diphosphate + [Dihydrolipoyllysine-residue (2-methylpropanoyl)transferase] S-(2-methylpropanoyl)dihydrolipoyllysine. 2-Methyl-1-hydroxypropyl-ThPP + Enzyme N6-(lipoyl)lysine <=> [Dihydrolipoyllysine-residue (2-methylpropanoyl)transferase] S-(2-methylpropanoyl)dihydrolipoyllysine + Thiamin diphosphate (R07600, EC 1.2.4.4). Catalysed by 2-oxoisovalerate dehydrogenase E1 component subunit alpha: PN96_21070; 2-oxoisovalerate dehydrogenase E1 component subunit beta: PN96_21075; 2-oxoisovalerate dehydrogenase E1 component: PN96_21125.
  Links Thiamin diphosphate + 4-Methyl-2-oxopentanoate and 3-Methyl-1-hydroxybutyl-ThPP. 4-Methyl-2-oxopentanoate + Thiamin diphosphate <=> 3-Methyl-1-hydroxybutyl-ThPP + CO2 (R07601, EC 1.2.4.4). Catalysed by 2-oxoisovalerate dehydrogenase E1 component subunit alpha: PN96_21070; 2-oxoisovalerate dehydrogenase E1 component subunit beta: PN96_21075; 2-oxoisovalerate dehydrogenase E1 component: PN96_21125.
  Links 3-Methyl-1-hydroxybutyl-ThPP + Enzyme N6-(lipoyl)lysine and Thiamin diphosphate + [Dihydrolipoyllysine-residue (2-methylpropanoyl)transferase] S-(3-methylbutanoyl)dihydrolipoyllysine. 3-Methyl-1-hydroxybutyl-ThPP + Enzyme N6-(lipoyl)lysine <=> [Dihydrolipoyllysine-residue (2-methylpropanoyl)transferase] S-(3-methylbutanoyl)dihydrolipoyllysine + Thiamin diphosphate (R07602, EC 1.2.4.4). Catalysed by 2-oxoisovalerate dehydrogenase E1 component subunit alpha: PN96_21070; 2-oxoisovalerate dehydrogenase E1 component subunit beta: PN96_21075; 2-oxoisovalerate dehydrogenase E1 component: PN96_21125.
  Links Thiamin diphosphate + (S)-3-Methyl-2-oxopentanoic acid and 2-Methyl-1-hydroxybutyl-ThPP. (S)-3-Methyl-2-oxopentanoic acid + Thiamin diphosphate <=> 2-Methyl-1-hydroxybutyl-ThPP + CO2 (R07603, EC 1.2.4.4). Catalysed by 2-oxoisovalerate dehydrogenase E1 component subunit alpha: PN96_21070; 2-oxoisovalerate dehydrogenase E1 component subunit beta: PN96_21075; 2-oxoisovalerate dehydrogenase E1 component: PN96_21125.
  Links 2-Methyl-1-hydroxybutyl-ThPP + Enzyme N6-(lipoyl)lysine and Thiamin diphosphate + [Dihydrolipoyllysine-residue (2-methylpropanoyl)transferase] S-(2-methylbutanoyl)dihydrolipoyllysine. 2-Methyl-1-hydroxybutyl-ThPP + Enzyme N6-(lipoyl)lysine <=> [Dihydrolipoyllysine-residue (2-methylpropanoyl)transferase] S-(2-methylbutanoyl)dihydrolipoyllysine + Thiamin diphosphate (R07604, EC 1.2.4.4). Catalysed by 2-oxoisovalerate dehydrogenase E1 component subunit alpha: PN96_21070; 2-oxoisovalerate dehydrogenase E1 component subunit beta: PN96_21075; 2-oxoisovalerate dehydrogenase E1 component: PN96_21125.
  [Dihydrolipoyllysine-residue succinyltransferase] S-glutaryldihydrolipoyllysine => Enzyme N6-(dihydrolipoyl)lysine + Glutaryl-CoA. Glutaryl-CoA + Enzyme N6-(dihydrolipoyl)lysine <=> CoA + [Dihydrolipoyllysine-residue succinyltransferase] S-glutaryldihydrolipoyllysine (R02571, EC 2.3.1.61). Catalysed by 2-oxoglutarate dehydrogenase E2 component (dihydrolipoamide succinyltransferase): PN96_09275.
  [Dihydrolipoyllysine-residue succinyltransferase] S-succinyldihydrolipoyllysine => Succinyl-CoA + Enzyme N6-(dihydrolipoyl)lysine. Succinyl-CoA + Enzyme N6-(dihydrolipoyl)lysine <=> CoA + [Dihydrolipoyllysine-residue succinyltransferase] S-succinyldihydrolipoyllysine (R02570, EC 2.3.1.61). Catalysed by 2-oxoglutarate dehydrogenase E2 component (dihydrolipoamide succinyltransferase): PN96_09275.

Modules complete in this genome
  Glycine cleavage system (M00621)
  Pyruvate oxidation, pyruvate => acetyl-CoA (M00307)
  Lipoic acid biosynthesis, plants and bacteria, octanoyl-ACP => dihydrolipoyl-E2/H (M00881)
